DTTP biosynthesis in Muntiacus reevesi

Class: Pyrimidine metabolism. Proteins placed by automatic annotation (unreviewed entries).

Other members. Genes: FD755_010434 (A0A5N3Y1S2)
